MapMan bin: Lipid metabolism > glycerolipid biosynthesis > phosphatidate > plastidial phosphatidate biosynthesis
Species: Ceratophyllum demersum
Database: MapMan bin assignment (PLAZA 5.0)
Identifier: 5.2.1.1
Parent bin: Lipid metabolism > glycerolipid biosynthesis > phosphatidate
Child terms with annotated genes: Lipid metabolism > glycerolipid biosynthesis > phosphatidate > plastidial phosphatidate biosynthesis > dihydroxyacetone phosphate reductase (SFD1) (2); Lipid metabolism > glycerolipid biosynthesis > phosphatidate > plastidial phosphatidate biosynthesis > glycerol-3-phosphate acyltransferase (ATS1) (2); Lipid metabolism > glycerolipid biosynthesis > phosphatidate > plastidial phosphatidate biosynthesis > lysophosphatidate acyltransferase (ATS2) (1)

Lipid metabolism > glycerolipid biosynthesis > phosphatidate > plastidial phosphatidate biosynthesis > dihydroxyacetone phosphate reductase (SFD1) (2):
- CDE04G1289
- CDE12G0946

Lipid metabolism > glycerolipid biosynthesis > phosphatidate > plastidial phosphatidate biosynthesis > glycerol-3-phosphate acyltransferase (ATS1) (2):
- CDE12G0245
- CDE04G2515

Lipid metabolism > glycerolipid biosynthesis > phosphatidate > plastidial phosphatidate biosynthesis > lysophosphatidate acyltransferase (ATS2) (1):
CDE11G0689
